Organism: Lotus japonicus
Source: MapMan bin assignment (PLAZA 5.0)

Genes assigned to this bin (4):
Lj1g0024817 Lj1g0013621 Lj4g0011063 Lj4g0005788

MapMan bin: Chromatin organisation > post-translational histone modification > histone deacetylation > HD1 histone deacetylase family > class-I histone deacetylase activities > SNL-HDA19 histone deacetylase complex > deacetylase component HDA19
Identifier: 12.3.2.1.1.2.1
Parent bin: Chromatin organisation > post-translational histone modification > histone deacetylation > HD1 histone deacetylase family > class-I histone deacetylase activities > SNL-HDA19 histone deacetylase complex
